DTTP biosynthesis in Adlercreutzia equolifaciens subsp. celatus DSM 18785

Class: Pyrimidine metabolism. Proteins placed by automatic annotation (unreviewed entries).

Member: thymidylate synthase (FAD) (EC 2.1.1.148). Genes: thyX (DMP10_11210, A0A3N0ANP7)
  dUMP + (6R)-5,10-methylene-5,6,7,8-tetrahydrofolate + NADPH + H(+) = dTMP + (6S)-5,6,7,8-tetrahydrofolate + NADP(+) [RHEA:29043]
